A KEGG organism pathway
Organism: Roseicyclus marinus (Prokaryotes > Bacteria > Alphaproteobacteria > Roseicyclus)
Genes are placed on KEGG's reference pathway by orthology. The organism may not use every step.

## Interactions and regulation (reference wiring, genes placed by orthology)
- dnaA induces expression of dnaB.
- MACH21_15300 [cckA] activates MACH21_13760 [chpT] by phosphorylation.
- MACH21_13760 [chpT] activates ctrA by phosphorylation.
- ctrA induces expression of ftsQ, ftsZ1, ftsA, ftsW, murG, MACH21_29600 [ccrM], MACH21_23550 [flp]/MACH21_29790 [flp] and MACH21_07350 [pleD].
- lon inhibits MACH21_29600 [ccrM].
- The complex of clpP + clpX inhibits ctrA.

## Genes
- lon (MACH21_13090): Lon protease [K01338; EC 3.4.21.53]
- clpP (MACH21_21640): ATP-dependent Clp protease proteolytic subunit [K01358; EC 3.4.21.92]
- dnaA (MACH21_00010): chromosomal replication initiator protein DnaA [K02313]
- dnaB (MACH21_18430): replicative DNA helicase [K02314; EC 5.6.2.3]
- MACH21_07350: diguanylate cyclase response regulator [K02488; EC 2.7.7.65]
- murG (MACH21_21260): UDP-N-acetylglucosamine--N-acetylmuramyl-(pentapeptide) pyrophosphoryl-undecaprenol N-acetylglucosamine transferase [K02563; EC 2.4.1.227]
- MACH21_23550: hypothetical protein [K02651]
- MACH21_29790: hypothetical protein [K02651]
- ftsZ1 (MACH21_21190): cell division protein FtsZ [K03531]
- clpX (MACH21_21630): ATP-dependent Clp protease ATP-binding subunit ClpX [K03544]
- ftsW (MACH21_21270): cell division protein FtsW [K03588; EC 2.4.99.28]
- ftsQ (MACH21_21210): cell division protein FtsQ [K03589]
- ftsA (MACH21_21200): cell division protein FtsA [K03590]
- MACH21_13600: zinc metalloprotease [K11749; EC 3.4.24.-]
- MACH21_29600: methyltransferase [K13581; EC 2.1.1.72]
- ctrA (MACH21_13170): DNA-binding response regulator [K13584]
- MACH21_15300: hybrid sensor histidine kinase/response regulator [K13587; EC 2.7.13.3]
- MACH21_13760: hypothetical protein [K13588]

Name of this pathway: Cell cycle - Caulobacter - Roseicyclus marinus
KEGG pathway rmai04112
Class: Cellular Processes > Cell growth and death

Cell cycle progression of Caulobacter crescentus is implemented by an elaborate transcriptional regulatory network. During the life cycle, Caulobacter divides asymmetrically producing two distinct cell types with specialized development programs. The sessile stalked cell immediately initiates a new round of division cycle, whereas the motile swarmer cell remains in the G1 phase for a defined interval before differentiating into the stalked cell and entering into the S phase. The division process is centered around three master regulator proteins, DnaA, GcrA, and CtrA. DnaA and GcrA together drive the synthesis of proteins needed to complete DNA replication. CtrA controls the transcription of a diverse group of genes, which are required for essential morphological, metabolic, and cell cycle events.
